Quorum sensing - Moritella yayanosii
KEGG pathway mya02024
Organism: Moritella yayanosii (Prokaryotes > Bacteria > other Gammaproteobacteria > Moritella)
The steps and any description are KEGG's general ones. This genome's genes are matched to them by orthology.
Class: Cellular Processes > Cellular community - prokaryotes

[Interactions and regulation (reference wiring, genes placed by orthology)]
luxS is linked to R-THMF (relation type not given).
crp induces expression of MORIYA_3445 [zur].

[Genes]
luxS (MORIYA_2474): S-ribosylhomocysteinase [K07173; EC 4.4.1.21]
hfq (MORIYA_2565): RNA-binding protein Hfq [K03666]
MORIYA_3652: SmcR-like protein VvpR [K10913]
trpE (MORIYA_1907): component I of anthranilate synthase [K01657; EC 4.1.3.27]
aroG (MORIYA_0296): 3-deoxy-D-arabino-heptulosonate-7-phosphate synthase, phenylalanine repressible [K01626; EC 2.5.1.54]
aroH (MORIYA_2758): 3-deoxy-D-arabino-heptulosonate-7-phosphate synthase, tryptophan repressible [K01626; EC 2.5.1.54]
aroF (MORIYA_3903): 3-deoxy-D-arabino-heptulosonate-7-phosphate synthase, tyrosine-repressible [K01626; EC 2.5.1.54]
MORIYA_1811: Response regulator [K07667]
fadD (MORIYA_0815): acyl-CoA synthetase (long-chain-fatty-acid--CoA ligase) [K01897; EC 6.2.1.3]
fadD (MORIYA_1076): acyl-CoA synthetase (long-chain-fatty-acid--CoA ligase) [K01897; EC 6.2.1.3]
fadD (MORIYA_1574): acyl-CoA synthetase (long-chain-fatty-acid--CoA ligase) [K01897; EC 6.2.1.3]
MORIYA_2416: putative long-chain-fatty-acid--CoA ligase [K01897; EC 6.2.1.3]
MORIYA_2925: putative AMP-binding acetyl-CoA synthetase [K01897; EC 6.2.1.3]
MORIYA_3629: putative long-chain-fatty-acid--CoA ligase [K01897; EC 6.2.1.3]
crp (MORIYA_2651): DNA-binding transcriptional dual regulator [K10914]
MORIYA_3445: DNA-binding transcriptional repressor, Zn(II)-binding (fragment) [K09823]
ribA (MORIYA_3491): GTP cyclohydrolase II [K01497; EC 3.5.4.25]
ribD (MORIYA_3714): fused diaminohydroxyphosphoribosylaminopyrimidine deaminase;5-amino-6-(5-phosphoribosylamino) uracil reductase [K11752; EC 3.5.4.26, 1.1.1.193]
MORIYA_2711: putative outer membrane transport protein [K18139]
oppA (MORIYA_3730): oligopeptide transporter subunit; periplasmic-binding component of ABC superfamily [K15580]
oppB (MORIYA_3731): oligopeptide transporter subunit; membrane component of ABC superfamily [K15581]
oppC (MORIYA_3732): oligopeptide transporter subunit; membrane component of ABC superfamily [K15582]
MORIYA_0764: Putative ABC transporter ATP-binding protein [K10823]
oppD (MORIYA_3733): oligopeptide transporter subunit; ATP-binding component of ABC superfamily [K15583]
oppF (MORIYA_3734): oligopeptide transporter subunit; ATP-binding component of ABC superfamily [K10823]
MORIYA_1482: putative extracellular solute-binding protein, periplasmic component of ABC-type dipeptide transport system [K02035]
MORIYA_1544: putative Peptide ABC transporter, periplasmic peptide-binding protein [K02035]
MORIYA_2213: putative Peptide ABC-transporter, periplasmic substrate binding protein-like protein [K02035]
MORIYA_1481: putative Glutathione transport system permease protein GsiC,ABC transporter permease [K02033]
MORIYA_1545: putative Dipeptide transport system permease protein DppB [K02033]
MORIYA_2214: conserved membrane protein of unknown function, might be ABC-type dipeptide/oligopeptide/nickel transport systems, permease components [K02033]
MORIYA_1480: putative ABC-type dipeptide/oligopeptide/nickel transport systems, permease components [K02034]
putative dipeptide transporter (MORIYA_1546): membrane component of ABC superfamily [K02034]
MORIYA_2215: conserved membrane protein of unknown function, might belong to ABC-type dipeptide/oligopeptide/nickel transport systems, permease components [K02034]
MORIYA_1479: putative peptide transport fused subunits of ABC superfamily: ATP-binding components [K02031]
MORIYA_1543: putative peptide transport fused subunits of ABC superfamily: ATP-binding components [K02031]
MORIYA_2216: conserved protein of unknown function [K02031]
yidC (MORIYA_2987): cytoplasmic insertase into membrane protein, Sec system [K03217]
secE (MORIYA_2752): preprotein translocase membrane subunit [K03073]
secG (MORIYA_3769): preprotein translocase membrane subunit [K03075]
secY (MORIYA_2811): preprotein translocase membrane subunit [K03076]
yajC (MORIYA_2153): SecYEG protein translocase auxillary subunit [K03210]
secA (MORIYA_3289): preprotein translocase subunit, ATPase [K03070; EC 7.4.2.8]
ftsY (MORIYA_3346): Signal recognition particle receptor FtsY [K03110]
secB (MORIYA_3202): protein export chaperone [K03071]
ffh (MORIYA_2510): 4.5S-RNP protein, GTP binding export factor, part of signal recognition particle with 4.5 RNA [K03106; EC 3.6.5.4]
